5-methoxycarbonylmethyl-2-thiouridine-tRNA biosynthesis in Mesitornis unicolor

Class: tRNA modification. Proteins placed by automatic annotation (unreviewed entries).

Other members. Genes: N332_04362 (A0A091R2D4), N332_10589 (A0A091R391)
